AGORA2 Acidaminococcus sp HPA0509: Ascorbate and aldarate metabolism
Organism: Acidaminococcus sp HPA0509
3 reactions and 2 genes.

1. galactarate dehydratase, EC 4.2.1.42
   D-Galactarate => 5-Dehydro-4-deoxy-D-glucarate + H2O  (cytosol)
   Genes: HMPREF1479_RS01280

2. glucarate dehydratase, EC 4.2.1.40
   D-glucarate(2-) => 5-Dehydro-4-deoxy-D-glucarate + H2O  (cytosol)
   Genes: HMPREF1479_RS01125

3. D-glucarate hydro-lyase, EC 4.2.1.40
   D-glucarate(2-) => 2-Dehydro-3-deoxy-D-glucarate + H2O  (cytosol)
   Genes: HMPREF1479_RS01125